Organism: Mariniblastus fucicola. Proteins placed by automatic annotation (unreviewed entries).

Sub-pathway: CMP-3-deoxy-D-manno-octulosonate from 3-deoxy-D-manno-octulosonate and CTP
Step 1 of 1: 3-deoxy-manno-octulosonate cytidylyltransferase (EC 2.7.7.38). Genes: kpsU (MFFC18_04760, A0A5B9P7Q4)
  3-deoxy-alpha-D-manno-oct-2-ulosonate + CTP = CMP-3-deoxy-beta-D-manno-octulosonate + diphosphate [RHEA:23448]

Pathway: CMP-3-deoxy-D-manno-octulosonate biosynthesis (nucleotide-sugar biosynthesis) in Mariniblastus fucicola.
